MapMan bin: Protein translocation > chloroplast > inner envelope TIC translocation system > AAA-ATPase motor complex > malate dehydrogenase component
Species: Oryza sativa Kitaake
Database: MapMan bin assignment (PLAZA 5.0)
Identifier: 23.1.3.4.3
Parent bin: Protein translocation > chloroplast > inner envelope TIC translocation system > AAA-ATPase motor complex

Genes assigned to this bin (3):
- OsKitaake01g387100
- OsKitaake07g239200
- OsKitaake08g163400
